MapMan bin: Amino acid metabolism > biosynthesis > aspartate family > aspartate-derived amino acids > methionine > transsulfuration pathway > cystathionine beta-lyase
Species: Trochodendron aralioides
Database: MapMan bin assignment (PLAZA 5.0)
Identifier: 4.1.2.2.6.1.2
Parent bin: Amino acid metabolism > biosynthesis > aspartate family > aspartate-derived amino acids > methionine > transsulfuration pathway

Genes assigned to this bin (1):
- TAR623G1659
